Solute transport > carrier-mediated transport > DMT superfamily > NST-TPT group > nucleotide sugar transporter (UUAT)
Physcomitrium patens, MapMan bin assignment (MapMan store resource 542)

Identifier: 24.2.1.1.11
Parent bin: Solute transport > carrier-mediated transport > DMT superfamily > NST-TPT group

Genes assigned to this bin (2):
- pp3c11_18310v3.1
- pp3c7_5410v3.1
